# Integrated stress response (ISR) signaling pathway - Aminipila luticellarii
KEGG pathway amij04156
Organism: Aminipila luticellarii (Prokaryotes > Bacteria > Clostridia > Aminipila)
Genes are placed on KEGG's reference pathway by orthology. The organism may not use every step.
Class: Cellular Processes > Cell growth and death

Genes:
EQM06_03860: hypothetical protein [K04079]
htpG (EQM06_10450): molecular chaperone HtpG [K04079]
htpG (EQM06_12650): molecular chaperone HtpG [K04079]
EQM06_08120: tRNA-Met [K14230]
EQM06_08515: tRNA-Met [K14230]
EQM06_08705: tRNA-Met [K14230]
dnaK (EQM06_05170): molecular chaperone DnaK [K04043]
groL (EQM06_10735): chaperonin GroEL [K04077; EC 5.6.1.7]
